Pathway: Exopolysaccharide biosynthesis - Chryseoglobus sp. 28M-23
KEGG pathway chre00543
Organism: Chryseoglobus sp. 28M-23 (Prokaryotes > Bacteria > Actinomycetota > Microcella)
The steps and any description are KEGG's general ones. This genome's genes are matched to them by orthology.
Only part of this genome's gene assignments is listed here.
Class: Metabolism > Glycan biosynthesis and metabolism

Extracellular polysaccharides or exopolysaccharides (EPS) are diverse macromolecules synthesized by microorganisms and secreted into the surrounding environment. Major parts of biofilms for bacterial communities are formed by exopolysaccharides, such as colonic acid, alginate, Psl polysaccharide, poly-N-acetyl-glucosamine and vibrio polysaccharide. Other examples of EPSs include amylovoran and stewartan in plant-pathogenic bacteria, as well as industrially used xanthan.

Genes:
  cysE (IE160_11700): serine O-acetyltransferase [K00640; EC 2.3.1.30]
  IE160_04505: undecaprenyl/decaprenyl-phosphate alpha-N-acetylglucosaminyl 1-phosphate transferase [K02851; EC 2.7.8.33, 2.7.8.35]
